AGORA2 Lactobacillus ultunensis DSM 16047: Arginine and proline metabolism
Organism: Lactobacillus ultunensis DSM 16047
4 reactions and 4 genes.
Reactions are grouped by the subsystem they have in other AGORA2 strains.

1. Arginine deiminase, EC 3.5.3.6
   L-arginine + H2O → L-citrulline + Ammonium  (cytoplasm)
   Genes: 525365.3.peg.1273

2. Carbamate kinase
   ATP + CO2 + Ammonium → ADP + Carbamoyl phosphate + 2 H+  (cytoplasm)
   Genes: 525365.3.peg.1271

3. L-Erythro-4-Hydroxyglutamate:2-Oxoglutarate Aminotransferase, EC 2.6.1.1
   2-Oxoglutarate + erythro-4-hydroxy-L-glutamate(1-) → 4-hydroxy-2-oxoglutarate(2-) + L-glutamate  (cytoplasm)
   Genes: 525365.3.peg.39

4. methylthioadenosine nucleosidase, EC 3.2.2.16
   5-Methylthioadenosine + H2O → 5-Methylthio-D-ribose + Adenine  (cytoplasm)
   Genes: 525365.3.peg.136